A KEGG organism pathway
Organism: Ligilactobacillus ruminis (Prokaryotes > Bacteria > Bacilli > Ligilactobacillus)
Genes are placed on KEGG's reference pathway by orthology. The organism may not use every step.

Reaction sequence 1
(1) L-Aspartate => 4-Phospho-L-aspartate. ATP + L-Aspartate <=> ADP + 4-Phospho-L-aspartate (R00480, EC 2.7.2.4). Catalysed by aspartate kinase: lysC (LRC_13030), LRC_18430.
(2) 4-Phospho-L-aspartate => L-Aspartate 4-semialdehyde. L-Aspartate 4-semialdehyde + Orthophosphate + NADP+ <=> 4-Phospho-L-aspartate + NADPH + H+ (R02291, EC 1.2.1.11). Catalysed by aspartate-semialdehyde dehydrogenase: asd (LRC_11140).
(3) L-Aspartate 4-semialdehyde => (2S,4S)-4-Hydroxy-2,3,4,5-tetrahydrodipicolinate. L-Aspartate 4-semialdehyde + Pyruvate <=> (2S,4S)-4-Hydroxy-2,3,4,5-tetrahydrodipicolinate + H2O (R10147, EC 4.3.3.7). Catalysed by 4-hydroxy-tetrahydrodipicolinate synthase: dhdPS (LRC_12510).
(4) (2S,4S)-4-Hydroxy-2,3,4,5-tetrahydrodipicolinate => 2,3,4,5-Tetrahydrodipicolinate. 2,3,4,5-Tetrahydrodipicolinate + NAD+ + H2O <=> (2S,4S)-4-Hydroxy-2,3,4,5-tetrahydrodipicolinate + NADH + H+ (R04198, EC 1.17.1.8). Catalysed by 4-hydroxy-tetrahydrodipicolinate reductase: dapB (LRC_09790). Alternatively: 2,3,4,5-Tetrahydrodipicolinate + NADP+ + H2O <=> (2S,4S)-4-Hydroxy-2,3,4,5-tetrahydrodipicolinate + NADPH + H+ (R04199, EC 1.17.1.8). Catalysed by 4-hydroxy-tetrahydrodipicolinate reductase: dapB.
(5) 2,3,4,5-Tetrahydrodipicolinate => N-Acetyl-L-2-amino-6-oxopimelate. 2,3,4,5-Tetrahydrodipicolinate + Acetyl-CoA + H2O <=> N-Acetyl-L-2-amino-6-oxopimelate + CoA (R04364, EC 2.3.1.89). Catalysed by tetrahydrodipicolinate N-acetyltransferase: LRC_14820.
(6) N-Acetyl-L-2-amino-6-oxopimelate => N6-Acetyl-LL-2,6-diaminoheptanedioate. N6-Acetyl-LL-2,6-diaminoheptanedioate + 2-Oxoglutarate <=> N-Acetyl-L-2-amino-6-oxopimelate + L-Glutamate (R04467, EC 2.6.1.-). Catalysed by aminotransferase: LRC_09360.
(7) N6-Acetyl-LL-2,6-diaminoheptanedioate <=> LL-2,6-Diaminoheptanedioate. N6-Acetyl-LL-2,6-diaminoheptanedioate + H2O <=> Acetate + LL-2,6-Diaminoheptanedioate (R02733, EC 3.5.1.47). Catalysed by N-acetyldiaminopimelate deacetylase: LRC_14810.
(8) LL-2,6-Diaminoheptanedioate <=> meso-2,6-Diaminoheptanedioate (R02735, EC 5.1.1.7). Catalysed by diaminopimelate epimerase: dapF (LRC_12850).
(9) meso-2,6-Diaminoheptanedioate => L-Lysine. meso-2,6-Diaminoheptanedioate <=> L-Lysine + CO2 (R00451, EC 4.1.1.20). Catalysed by diaminopimelate decarboxylase: lysA (LRC_00910), LRC_08780.

Further reactions
* 2-Oxoadipate <=> L-2-Aminoadipate. L-2-Aminoadipate + 2-Oxoglutarate <=> 2-Oxoadipate + L-Glutamate (R01939, EC 2.6.1.39). Catalysed by 2-aminoadipate transaminase: LRC_16620.
* N-Succinyl-2-L-amino-6-oxoheptanedioate <=> N-Succinyl-LL-2,6-diaminoheptanedioate. N-Succinyl-LL-2,6-diaminoheptanedioate + 2-Oxoglutarate <=> N-Succinyl-2-L-amino-6-oxoheptanedioate + L-Glutamate (R04475, EC 2.6.1.17). Catalysed by acetylornithine/N-succinyldiaminopimelate aminotransferase: LRC_17880.
* meso-2,6-Diaminoheptanedioate => UDP-N-acetylmuramoyl-L-alanyl-gamma-D-glutamyl-meso-2,6-diaminopimelate. ATP + UDP-N-acetylmuramoyl-L-alanyl-D-glutamate + meso-2,6-Diaminoheptanedioate <=> ADP + Orthophosphate + UDP-N-acetylmuramoyl-L-alanyl-gamma-D-glutamyl-meso-2,6-diaminopimelate (R02788, EC 6.3.2.13). Catalysed by UDP-N-acetylmuramoyl-L-alanyl-D-glutamate--2,6-diaminopimelate ligase: murE (LRC_12970).
* UDP-N-acetylmuramoyl-L-alanyl-gamma-D-glutamyl-meso-2,6-diaminopimelate => UDP-N-acetylmuramoyl-L-alanyl-D-glutamyl-6-carboxy-L-lysyl-D-alanyl-D-alanine. ATP + UDP-N-acetylmuramoyl-L-alanyl-gamma-D-glutamyl-meso-2,6-diaminopimelate + D-Alanyl-D-alanine <=> ADP + Orthophosphate + UDP-N-acetylmuramoyl-L-alanyl-D-glutamyl-6-carboxy-L-lysyl-D-alanyl-D-alanine (R04617, EC 6.3.2.10). Catalysed by UDP-N-acetylmuramoyl-tripeptide--D-alanyl-D-alanine ligase: murF (LRC_03350).
* L-Homoserine <=> L-Aspartate 4-semialdehyde. L-Homoserine + NAD+ <=> L-Aspartate 4-semialdehyde + NADH + H+ (R01773, EC 1.1.1.3). Catalysed by homoserine dehydrogenase: LRC_01300.
* L-Homoserine <=> L-Aspartate 4-semialdehyde. L-Homoserine + NADP+ <=> L-Aspartate 4-semialdehyde + NADPH + H+ (R01775, EC 1.1.1.3). Catalysed by homoserine dehydrogenase: LRC_01300.

Name of this pathway: Lysine biosynthesis - Ligilactobacillus ruminis
KEGG pathway lrm00300
Class: Metabolism > Amino acid metabolism

Modules complete in this genome
* Lysine biosynthesis, acetyl-DAP pathway, aspartate => lysine (M00525)
